# Degradation of flavonoids - Chryseobacterium daecheongense
KEGG pathway cdae00946
Organism: Chryseobacterium daecheongense (Prokaryotes > Bacteria > Bacteroidota > Chryseobacterium)
Projected from a reference pathway through KEGG orthologs, so not all of it need apply to this organism.
Class: Metabolism > Biosynthesis of other secondary metabolites

[Reactions]
* Daidzin => Daidzein. Daidzin + H2O <=> Daidzein + beta-D-Glucose (R13051, EC 3.2.1.21). Catalysed by beta-glucosidase: MUU74_11085, bglX (MUU74_11495), MUU74_14580, MUU74_15020.
* Genistin => Genistein. Genistin + H2O <=> Genistein + beta-D-Glucose (R13052, EC 3.2.1.21). Catalysed by beta-glucosidase: MUU74_11085, bglX, MUU74_14580, MUU74_15020.
* Isoquercitrin => Quercetin. Isoquercitrin + H2O <=> Quercetin + beta-D-Glucose (R13065, EC 3.2.1.21). Catalysed by beta-glucosidase: MUU74_11085, bglX, MUU74_14580, MUU74_15020.
* Naringenin 7-O-beta-D-glucoside => Naringenin. Naringenin 7-O-beta-D-glucoside + H2O <=> Naringenin + beta-D-Glucose (R13081, EC 3.2.1.21). Catalysed by beta-glucosidase: MUU74_11085, bglX, MUU74_14580, MUU74_15020.
